A KEGG organism pathway
Organism: Delftia tsuruhatensis (Prokaryotes > Bacteria > Betaproteobacteria > Delftia)
Derived from the reference map by orthology, which does not show that the pathway is active here.

Reactions
- Geranylgeranyl diphosphate => Prephytoene diphosphate. 2 Geranylgeranyl diphosphate <=> Diphosphate + Prephytoene diphosphate (R02065, EC 2.5.1.32). Catalysed by 15-cis-phytoene synthase: BI380_11405.
- Prephytoene diphosphate => 15-cis-Phytoene. Prephytoene diphosphate <=> Diphosphate + 15-cis-Phytoene (R04218, EC 2.5.1.32). Catalysed by 15-cis-phytoene synthase: BI380_11405.
- Prephytoene diphosphate => 15-cis-Phytoene. Prephytoene diphosphate <=> all-trans-Phytoene + Diphosphate (R07270, EC 2.5.1.32). Catalysed by 15-cis-phytoene synthase: BI380_11405.

The pathway described above: Carotenoid biosynthesis - Delftia tsuruhatensis
KEGG pathway dts00906
Class: Metabolism > Metabolism of terpenoids and polyketides
